Organism: Cellulosimicrobium cellulans F16. Proteins placed by automatic annotation (unreviewed entries).

Sub-pathway: D-xylulose 5-phosphate from L-arabinose (bacterial route)
Step 1 of 3: L-arabinose isomerase (EC 5.3.1.4). Genes: araA (M768_04500, A0A0M0FC85)
  beta-L-arabinopyranose = L-ribulose [RHEA:14821]

Pathway: L-arabinose degradation via L-ribulose (carbohydrate degradation) in Cellulosimicrobium cellulans F16.
